Photosynthesis > photophosphorylation > chlororespiration > NADH dehydrogenase-like (NDH) complex > lumen subcomplex L > component PnsL3/PQL2
Cucumis sativus L., MapMan bin assignment (PLAZA 5.0)

Identifier: 1.1.8.1.4.3
Parent bin: Photosynthesis > photophosphorylation > chlororespiration > NADH dehydrogenase-like (NDH) complex > lumen subcomplex L

Genes assigned to this bin (1):
- CsaV3_3G022840
